Organism: Desulfallas thermosapovorans DSM 6562. Proteins placed by automatic annotation (unreviewed entries).

Sub-pathway: IMP from 5-formamido-1-(5-phospho-D-ribosyl)imidazole-4-carboxamide
Step 1 of 1: IMP cyclohydrolase (EC 3.5.4.10); phosphoribosylaminoimidazolecarboxamide formyltransferase (EC 2.1.2.3). Genes: purH (LX24_01228, A0A5S4ZVN6)
  IMP + H2O = 5-formamido-1-(5-phospho-D-ribosyl)imidazole-4-carboxamide [RHEA:18445]
  (6R)-10-formyltetrahydrofolate + 5-amino-1-(5-phospho-beta-D-ribosyl)imidazole-4-carboxamide = 5-formamido-1-(5-phospho-D-ribosyl)imidazole-4-carboxamide + (6S)-5,6,7,8-tetrahydrofolate [RHEA:22192]

Sub-pathway: N(1)-(5-phospho-D-ribosyl)glycinamide from 5-phospho-alpha-D-ribose 1-diphosphate
Step 1 of 2: amidophosphoribosyltransferase (EC 2.4.2.14). Genes: purF (LX24_01231, A0A5S4ZTS0)
  5-phospho-beta-D-ribosylamine + L-glutamate + diphosphate = 5-phospho-alpha-D-ribose 1-diphosphate + L-glutamine + H2O [RHEA:14905]
Step 2 of 2: phosphoribosylamine--glycine ligase (EC 6.3.4.13). Genes: purD (LX24_01227, A0A5S4ZU98)
  5-phospho-beta-D-ribosylamine + glycine + ATP = N(1)-(5-phospho-beta-D-ribosyl)glycinamide + ADP + phosphate + H(+) [RHEA:17453]

Sub-pathway: N(2)-formyl-N(1)-(5-phospho-D-ribosyl)glycinamide from N(1)-(5-phospho-D-ribosyl)glycinamide (10-formyl THF route)
Step 1 of 1: phosphoribosylglycinamide formyltransferase 1 (EC 2.1.2.2). Genes: purN (LX24_01229, A0A5S4ZTI7)
  N(1)-(5-phospho-beta-D-ribosyl)glycinamide + (6R)-10-formyltetrahydrofolate = N(2)-formyl-N(1)-(5-phospho-beta-D-ribosyl)glycinamide + (6S)-5,6,7,8-tetrahydrofolate + H(+) [RHEA:15053]

Sub-pathway: 5-amino-1-(5-phospho-D-ribosyl)imidazole from N(2)-formyl-N(1)-(5-phospho-D-ribosyl)glycinamide
Step 1 of 2: phosphoribosylformylglycinamidine synthase (EC 6.3.5.3). Genes: purL (LX24_01998, A0A5S4ZQ08)
  N(2)-formyl-N(1)-(5-phospho-beta-D-ribosyl)glycinamide + L-glutamine + ATP + H2O = 2-formamido-N(1)-(5-O-phospho-beta-D-ribosyl)acetamidine + L-glutamate + ADP + phosphate + H(+) [RHEA:17129]
Step 1 of 2: phosphoribosylformylglycinamidine synthase (EC 6.3.5.3); glutaminase (EC 3.5.1.2). Genes: purQ (LX24_01999, A0A5S4ZQE6)
  N(2)-formyl-N(1)-(5-phospho-beta-D-ribosyl)glycinamide + L-glutamine + ATP + H2O = 2-formamido-N(1)-(5-O-phospho-beta-D-ribosyl)acetamidine + L-glutamate + ADP + phosphate + H(+) [RHEA:17129]
  L-glutamine + H2O = L-glutamate + NH4(+) [RHEA:15889]
Step 2 of 2: phosphoribosylformylglycinamidine cyclo-ligase (EC 6.3.3.1). Genes: purM (LX24_01230, A0A5S4ZTT3)
  2-formamido-N(1)-(5-O-phospho-beta-D-ribosyl)acetamidine + ATP = 5-amino-1-(5-phospho-beta-D-ribosyl)imidazole + ADP + phosphate + H(+) [RHEA:23032]

Sub-pathway: 5-amino-1-(5-phospho-D-ribosyl)imidazole-4-carboxylate from 5-amino-1-(5-phospho-D-ribosyl)imidazole (N5-CAIR route)
Step 2 of 2: 5-(carboxyamino)imidazole ribonucleotide mutase (EC 5.4.99.18). Genes: purE (LX24_01234, A0A5S4ZU25)
  5-carboxyamino-1-(5-phospho-D-ribosyl)imidazole + H(+) = 5-amino-1-(5-phospho-D-ribosyl)imidazole-4-carboxylate [RHEA:13193]

Sub-pathway: 5-amino-1-(5-phospho-D-ribosyl)imidazole-4-carboxamide from 5-amino-1-(5-phospho-D-ribosyl)imidazole-4-carboxylate
Step 1 of 2: phosphoribosylaminoimidazolesuccinocarboxamide synthase (EC 6.3.2.6). Genes: purC (LX24_01232, A0A5S4ZTJ1)
  5-amino-1-(5-phospho-D-ribosyl)imidazole-4-carboxylate + L-aspartate + ATP = (2S)-2-[5-amino-1-(5-phospho-beta-D-ribosyl)imidazole-4-carboxamido]succinate + ADP + phosphate + 2 H(+) [RHEA:22628]
Step 2 of 2: adenylosuccinate lyase (EC 4.3.2.2). Genes: LX24_01233 (A0A5S4ZUB2)
  (2S)-2-[5-amino-1-(5-phospho-beta-D-ribosyl)imidazole-4-carboxamido]succinate = 5-amino-1-(5-phospho-beta-D-ribosyl)imidazole-4-carboxamide + fumarate [RHEA:23920]
  N(6)-(1,2-dicarboxyethyl)-AMP = fumarate + AMP [RHEA:16853]

Pathway: IMP biosynthesis via de novo pathway (purine metabolism) in Desulfallas thermosapovorans DSM 6562.
